Organism: Petunia axillaris
Source: MapMan bin assignment (PLAZA 5.0)

Genes assigned to this bin (1):
- Peaxi162Scf00254g00136

MapMan bin: Cell cycle organisation > germline development > central cell fertilization > regulatory factor (GLAUCE)
Identifier: 13.7.3.1
Parent bin: Cell cycle organisation > germline development > central cell fertilization
